A KEGG organism pathway
Organism: Pyrodictium delaneyi (Prokaryotes > Archaea > Thermoproteota > Pyrodictium)
Projected from a reference pathway through KEGG orthologs, so not all of it need apply to this organism.

Reactions:
L-Selenocysteine => L-Alanine + Hydrogen selenide. L-Selenocysteine + Reduced acceptor <=> Hydrogen selenide + L-Alanine + Acceptor (R03599, EC 4.4.1.16). Catalysed by cysteine desulfurase / selenocysteine lyase: Pyrde_0767.
Selenate => Adenylyl selenate. ATP + Selenate <=> Diphosphate + Adenylyl selenate (R04929, EC 2.7.7.4). Catalysed by sulfate adenylyltransferase: Pyrde_1957.
L-Selenocysteine => L-Selenocystathionine. O-Phosphorylhomoserine + L-Selenocysteine <=> L-Selenocystathionine + Orthophosphate (R04944, EC 2.5.1.48). Catalysed by cystathionine gamma-synthase: Pyrde_0021.
Selenohomocysteine => L-Selenomethionine. Selenohomocysteine + 5-Methyltetrahydropteroyltri-L-glutamate <=> L-Selenomethionine + Tetrahydropteroyltri-L-glutamate (R09365, EC 2.1.1.14). Catalysed by 5-methyltetrahydropteroyltriglutamate--homocysteine methyltransferase: Pyrde_0097, Pyrde_1971.
L-Selenomethionine => Selenomethionyl-tRNA(Met). ATP + L-Selenomethionine + tRNA(Met) <=> AMP + Diphosphate + Selenomethionyl-tRNA(Met) (R04773, EC 6.1.1.10). Catalysed by methionyl-tRNA synthetase: Pyrde_1175.
L-Selenocysteine => L-Selenocystathionine. O-Succinyl-L-homoserine + L-Selenocysteine <=> L-Selenocystathionine + Succinate (R04946, EC 2.5.1.48). Catalysed by cystathionine gamma-synthase: Pyrde_0021.
Selenite => Hydrogen selenide. Hydrogen selenide + 3 NADP+ + 3 H2O <=> Selenite + 3 NADPH + 5 H+ (R03596, EC 1.8.1.9). Catalysed by thioredoxin reductase (NADPH): Pyrde_1469.
Methylselenic acid => Methaneselenol. 2 NADPH + 2 H+ + Methylselenic acid <=> 2 NADP+ + 2 H2O + Methaneselenol (R09372, EC 1.8.1.9). Catalysed by thioredoxin reductase (NADPH): Pyrde_1469.

Name of this pathway: Selenocompound metabolism - Pyrodictium delaneyi
KEGG pathway pdl00450
Class: Metabolism > Metabolism of other amino acids
